Pathway: Purine metabolism - Mirounga angustirostris (Northern elephant seal)
KEGG pathway mano00230
Organism: Mirounga angustirostris (Northern elephant seal) (Eukaryotes > Animals > Mammals > Carnivora)
Derived from the reference map by orthology, which does not show that the pathway is active here.
Only part of this genome's gene assignments is listed here.
Class: Metabolism > Nucleotide metabolism

De novo purine biosynthesis, PRPP + glutamine => IMP (module M00048, complete in this genome):
Step 1: 5-Phospho-alpha-D-ribose 1-diphosphate + L-Glutamine => 5-Phosphoribosylamine. 5-Phosphoribosylamine + Diphosphate + L-Glutamate <=> L-Glutamine + 5-Phospho-alpha-D-ribose 1-diphosphate + H2O (R01072, EC 2.4.2.14). Catalysed by amidophosphoribosyltransferase: PPAT (123848548).
Step 2: 5-Phosphoribosylamine => 5'-Phosphoribosylglycinamide. ATP + 5-Phosphoribosylamine + Glycine <=> ADP + Orthophosphate + 5'-Phosphoribosylglycinamide (R04144, EC 6.3.4.13). Catalysed by phosphoribosylamine--glycine ligase / phosphoribosylglycinamide formyltransferase / phosphoribosylformylglycinamidine cyclo-ligase: GART (123863219).
Step 3: 5'-Phosphoribosylglycinamide => 5'-Phosphoribosyl-N-formylglycinamide. 10-Formyltetrahydrofolate + 5'-Phosphoribosylglycinamide <=> Tetrahydrofolate + 5'-Phosphoribosyl-N-formylglycinamide (R04325, EC 2.1.2.2). Catalysed by phosphoribosylamine--glycine ligase / phosphoribosylglycinamide formyltransferase / phosphoribosylformylglycinamidine cyclo-ligase: GART.
Step 4: 5'-Phosphoribosyl-N-formylglycinamide => 2-(Formamido)-N1-(5'-phosphoribosyl)acetamidine. ATP + 5'-Phosphoribosyl-N-formylglycinamide + L-Glutamine + H2O <=> ADP + Orthophosphate + 2-(Formamido)-N1-(5'-phosphoribosyl)acetamidine + L-Glutamate (R04463, EC 6.3.5.3). Catalysed by phosphoribosylformylglycinamidine synthase: PFAS (123854541).
Step 5: 2-(Formamido)-N1-(5'-phosphoribosyl)acetamidine => Aminoimidazole ribotide. ATP + 2-(Formamido)-N1-(5'-phosphoribosyl)acetamidine <=> ADP + Orthophosphate + Aminoimidazole ribotide (R04208, EC 6.3.3.1). Catalysed by phosphoribosylamine--glycine ligase / phosphoribosylglycinamide formyltransferase / phosphoribosylformylglycinamidine cyclo-ligase: GART.
Step 6: Aminoimidazole ribotide => 5-Carboxyamino-1-(5-phospho-D-ribosyl)imidazole. Reaction R07404.
Step 7: 5-Carboxyamino-1-(5-phospho-D-ribosyl)imidazole <=> 1-(5-Phospho-D-ribosyl)-5-amino-4-imidazolecarboxylate. Reaction R07405.
Alternative to steps 6-7: Aminoimidazole ribotide <=> 1-(5-Phospho-D-ribosyl)-5-amino-4-imidazolecarboxylate. 1-(5-Phospho-D-ribosyl)-5-amino-4-imidazolecarboxylate <=> Aminoimidazole ribotide + CO2 (R04209, EC 4.1.1.21). Catalysed by phosphoribosylaminoimidazole carboxylase / phosphoribosylaminoimidazole-succinocarboxamide synthase: 123847147, PAICS (123848549).
Step 8: 1-(5-Phospho-D-ribosyl)-5-amino-4-imidazolecarboxylate <=> 1-(5'-Phosphoribosyl)-5-amino-4-(N-succinocarboxamide)-imidazole. ATP + 1-(5-Phospho-D-ribosyl)-5-amino-4-imidazolecarboxylate + L-Aspartate <=> ADP + Orthophosphate + 1-(5'-Phosphoribosyl)-5-amino-4-(N-succinocarboxamide)-imidazole (R04591, EC 6.3.2.6). Catalysed by phosphoribosylaminoimidazole carboxylase / phosphoribosylaminoimidazole-succinocarboxamide synthase: 123847147, PAICS.
Step 9: 1-(5'-Phosphoribosyl)-5-amino-4-(N-succinocarboxamide)-imidazole <=> 1-(5'-Phosphoribosyl)-5-amino-4-imidazolecarboxamide. 1-(5'-Phosphoribosyl)-5-amino-4-(N-succinocarboxamide)-imidazole <=> Fumarate + 1-(5'-Phosphoribosyl)-5-amino-4-imidazolecarboxamide (R04559, EC 4.3.2.2). Catalysed by adenylosuccinate lyase: ADSL (123843227).
Step 10: 1-(5'-Phosphoribosyl)-5-amino-4-imidazolecarboxamide => 1-(5'-Phosphoribosyl)-5-formamido-4-imidazolecarboxamide. 10-Formyltetrahydrofolate + 1-(5'-Phosphoribosyl)-5-amino-4-imidazolecarboxamide <=> Tetrahydrofolate + 1-(5'-Phosphoribosyl)-5-formamido-4-imidazolecarboxamide (R04560, EC 2.1.2.3). Catalysed by phosphoribosylaminoimidazolecarboxamide formyltransferase / IMP cyclohydrolase: ATIC (123838886).
Step 11: 1-(5'-Phosphoribosyl)-5-formamido-4-imidazolecarboxamide <=> IMP. IMP + H2O <=> 1-(5'-Phosphoribosyl)-5-formamido-4-imidazolecarboxamide (R01127, EC 3.5.4.10). Catalysed by phosphoribosylaminoimidazolecarboxamide formyltransferase / IMP cyclohydrolase: ATIC.

Adenine ribonucleotide biosynthesis, IMP => ADP,ATP (module M00049, complete in this genome):
Step 1: IMP => N6-(1,2-Dicarboxyethyl)-AMP. GTP + IMP + L-Aspartate <=> GDP + Orthophosphate + N6-(1,2-Dicarboxyethyl)-AMP (R01135, EC 6.3.4.4). Catalysed by adenylosuccinate synthase: ADSS2 (123846301), ADSS1 (123861960).
Step 2: N6-(1,2-Dicarboxyethyl)-AMP => AMP. N6-(1,2-Dicarboxyethyl)-AMP <=> Fumarate + AMP (R01083, EC 4.3.2.2). Catalysed by adenylosuccinate lyase: ADSL.
Step 3: AMP <=> ADP. ATP + AMP <=> 2 ADP (R00127, EC 2.7.4.3). Catalysed by adenylate kinase: 123843031, AK6 (123854518). Alternatively: Nucleoside triphosphate + AMP <=> NDP + ADP (R00333, EC 2.7.4.10). Catalysed by nucleoside-triphosphate--adenylate kinase: AK3 (123849513).
Step 4: ADP <=> ATP. ATP + NDP <=> ADP + Nucleoside triphosphate (R00331, EC 2.7.4.6). Catalysed by nucleoside-diphosphate kinase: NME7 (123846261).

Deoxyribonucleotide biosynthesis, ADP/GDP/CDP/UDP => dATP/dGTP/dCTP/dUTP (module M00053, complete in this genome):
Step 1: ADP => dADP. dADP + Thioredoxin disulfide + H2O <=> Thioredoxin + ADP (R02017, EC 1.17.4.1). Catalysed by ribonucleoside-diphosphate reductase subunit M1: RRM1 (123857450); ribonucleoside-diphosphate reductase subunit M2: RRM2 (123850819), 123857294, RRM2B (123858831).
Step 2: dADP <=> dATP. ATP + dADP <=> ADP + dATP (R01137, EC 2.7.4.6). Catalysed by nucleoside-diphosphate kinase: NME7.
Step 3: New starting compound: GDP => dGDP. dGDP + Thioredoxin disulfide + H2O <=> GDP + Thioredoxin (R02019, EC 1.17.4.1). Catalysed by ribonucleoside-diphosphate reductase subunit M1: RRM1; ribonucleoside-diphosphate reductase subunit M2: RRM2, 123857294, RRM2B.
Step 4: dGDP <=> dGTP. ATP + dGDP <=> ADP + dGTP (R01857, EC 2.7.4.6). Catalysed by nucleoside-diphosphate kinase: NME7.
Step 5: New starting compound: CDP => dCDP. dCDP + Thioredoxin disulfide + H2O <=> Thioredoxin + CDP (R02024, EC 1.17.4.1). Catalysed by ribonucleoside-diphosphate reductase subunit M1: RRM1; ribonucleoside-diphosphate reductase subunit M2: RRM2, 123857294, RRM2B.
Step 6: dCDP => dCTP. ATP + dCDP <=> ADP + dCTP (R02326, EC 2.7.4.6). Catalysed by nucleoside-diphosphate kinase: NME7.
Step 7: New starting compound: UDP => dUDP. dUDP + Thioredoxin disulfide + H2O <=> Thioredoxin + UDP (R02018, EC 1.17.4.1). Catalysed by ribonucleoside-diphosphate reductase subunit M1: RRM1; ribonucleoside-diphosphate reductase subunit M2: RRM2, 123857294, RRM2B.
Step 8: dUDP => dUTP. ATP + dUDP <=> ADP + dUTP (R02331, EC 2.7.4.6). Catalysed by nucleoside-diphosphate kinase: NME7.

Adenine ribonucleotide degradation, AMP => Urate (module M00958, partly present):
Step 1: AMP => IMP. Reaction R00181.
Step 2: IMP => Inosine. IMP + H2O <=> Inosine + Orthophosphate (R01126, EC 3.1.3.5). Catalysed by 5'-nucleotidase: NT5DC4 (123842411), NT5C2 (123846819), NT5C1B (123850843), NT5M (123853575), NT5C (123853782), NT5C1A (123859757); 5'-nucleotidase: NT5E (123837910).
Step 3: From the substrate of step 1: AMP => Adenosine. AMP + H2O <=> Adenosine + Orthophosphate (R00183, EC 3.1.3.5). Catalysed by 5'-nucleotidase: NT5DC4, NT5C2, NT5C1B, NT5M, NT5C, NT5C1A; 5'-nucleotidase: NT5E.
Step 4: Adenosine => Inosine. Adenosine + H2O <=> Inosine + Ammonia (R01560, EC 3.5.4.4). Catalysed by adenosine deaminase: ADA (123851807).
Step 5: Inosine <=> Hypoxanthine. Reaction R01863.
Step 6: Hypoxanthine => Xanthine. Hypoxanthine + NAD+ + H2O <=> Xanthine + NADH + H+ (R01768, EC 1.17.1.4). Catalysed by xanthine dehydrogenase/oxidase: XDH (123840773). Alternatively: Hypoxanthine + Oxygen + H2O <=> Xanthine + Hydrogen peroxide (R01769, EC 1.17.3.2). Catalysed by xanthine dehydrogenase/oxidase: XDH.
Step 7: Xanthine => Urate. Xanthine + NAD+ + H2O <=> Urate + NADH + H+ (R02103, EC 1.17.1.4). Catalysed by xanthine dehydrogenase/oxidase: XDH. Alternatively: Xanthine + H2O + Oxygen <=> Urate + Hydrogen peroxide (R02107, EC 1.17.3.2). Catalysed by xanthine dehydrogenase/oxidase: XDH.

Purine degradation, xanthine => urea (module M00546, partly present):
Step 1: Xanthine => Urate. Reaction R02103 (XDH), as in step 7 of module M00958. Alternatively: Reaction R02107 (XDH), as in step 7 of module M00958.
Step 2: Urate => 5-Hydroxyisourate. Urate + Oxygen + H2O <=> 5-Hydroxyisourate + Hydrogen peroxide (R02106, EC 1.7.3.3). Catalysed by urate oxidase: 123860322.
Step 3: 5-Hydroxyisourate => 5-Hydroxy-2-oxo-4-ureido-2,5-dihydro-1H-imidazole-5-carboxylate. 5-Hydroxyisourate + H2O <=> 5-Hydroxy-2-oxo-4-ureido-2,5-dihydro-1H-imidazole-5-carboxylate (R06601, EC 3.5.2.17). Catalysed by 5-hydroxyisourate hydrolase: 123855139.
Step 4: 5-Hydroxy-2-oxo-4-ureido-2,5-dihydro-1H-imidazole-5-carboxylate => (S)-Allantoin. 5-Hydroxy-2-oxo-4-ureido-2,5-dihydro-1H-imidazole-5-carboxylate <=> (S)-Allantoin + CO2 (R06604, EC 4.1.1.97). Catalysed by 2-oxo-4-hydroxy-4-carboxy-5-ureidoimidazoline decarboxylase: URAD (123839187).
Step 5: (S)-Allantoin <=> Allantoate. Reaction R02425.
Step 6: Allantoate <=> Urea. Allantoate + H2O <=> (S)-Ureidoglycolate + Urea (R02422, EC 3.5.3.4). Catalysed by allantoicase: ALLC (123850699).

Guanine ribonucleotide degradation, GMP => Urate (module M00959, partly present):
Step 1: GMP => Guanosine. GMP + H2O <=> Guanosine + Orthophosphate (R01227, EC 3.1.3.5). Catalysed by 5'-nucleotidase: NT5DC4, NT5C2, NT5C1B, NT5M, NT5C, NT5C1A; 5'-nucleotidase: NT5E.
Step 2: Guanosine <=> Guanine. Reaction R02147.
Step 3: Guanine => Xanthine. Guanine + H2O <=> Xanthine + Ammonia (R01676, EC 3.5.4.3). Catalysed by guanine deaminase: GDA (123849557).
Step 4: Xanthine => Urate. Reaction R02103 (XDH), as in step 7 of module M00958. Alternatively: Reaction R02107 (XDH), as in step 7 of module M00958.

Guanine ribonucleotide biosynthesis, IMP => GDP,GTP (module M00050, partly present):
Step 1: IMP => Xanthosine 5'-phosphate. Reaction R01130.
Step 2: Xanthosine 5'-phosphate => GMP. ATP + Xanthosine 5'-phosphate + Ammonia <=> AMP + Diphosphate + GMP (R01230, EC 6.3.5.2). Catalysed by GMP synthase (glutamine-hydrolysing): GMPS (123863687). Alternatively: ATP + Xanthosine 5'-phosphate + L-Glutamine + H2O <=> AMP + Diphosphate + GMP + L-Glutamate (R01231, EC 6.3.5.2). Catalysed by GMP synthase (glutamine-hydrolysing): GMPS.
Step 3: GMP <=> GDP. Reaction R00332.
Step 4: GDP <=> GTP. ATP + GDP <=> ADP + GTP (R00330, EC 2.7.4.6). Catalysed by nucleoside-diphosphate kinase: NME7.

Further reactions:
D-Ribose 5-phosphate => 5-Phospho-alpha-D-ribose 1-diphosphate. ATP + D-Ribose 5-phosphate <=> AMP + 5-Phospho-alpha-D-ribose 1-diphosphate (R01049, EC 2.7.6.1). Catalysed by ribose-phosphate pyrophosphokinase: PRPS1L1 (123835978), PRPS2 (123844316), PRPS1 (123848592).
1-(5'-Phosphoribosyl)-5-amino-4-imidazolecarboxamide <=> 5-Amino-4-imidazolecarboxyamide. 1-(5'-Phosphoribosyl)-5-amino-4-imidazolecarboxamide + Diphosphate <=> 5-Amino-4-imidazolecarboxyamide + 5-Phospho-alpha-D-ribose 1-diphosphate (R04378, EC 2.4.2.7). Catalysed by adenine phosphoribosyltransferase: APRT (123855167).
Deoxyadenosine => dAMP. ATP + Deoxyadenosine <=> ADP + dAMP (R02089, EC 2.7.1.76). Catalysed by deoxycitidine/deoxyadenosine/deoxyguanosine kinase: DCK (123848518).
dAMP <=> dADP. ATP + dAMP <=> ADP + dADP (R01547, EC 2.7.4.3). Catalysed by adenylate kinase: 123843031, AK6.
dAMP <=> Deoxyadenosine. dAMP + H2O <=> Deoxyadenosine + Orthophosphate (R02088, EC 3.1.3.5, 3.1.3.89). Catalysed by 5'-nucleotidase: NT5DC4, NT5C2, NT5C1B, NT5M, NT5C, NT5C1A; 5'-deoxynucleotidase: HDDC2 (123836572); 5'-nucleotidase: NT5E.
Deoxyadenosine => Deoxyinosine. Deoxyadenosine + H2O <=> Deoxyinosine + Ammonia (R02556, EC 3.5.4.4). Catalysed by adenosine deaminase: ADA.
Adenine => 8-Hydroxyadenine. Adenine + NAD+ + H2O <=> 8-Hydroxyadenine + NADH + H+ (R12987, EC 1.17.1.4). Catalysed by xanthine dehydrogenase/oxidase: XDH.
8-Hydroxyadenine => 2,8-Dihydroxyadenine. 8-Hydroxyadenine + NAD+ + H2O <=> 2,8-Dihydroxyadenine + NADH + H+ (R12988, EC 1.17.1.4). Catalysed by xanthine dehydrogenase/oxidase: XDH.
8-Hydroxyadenine => 2,8-Dihydroxyadenine. 8-Hydroxyadenine + H2O + Oxygen <=> 2,8-Dihydroxyadenine + Hydrogen peroxide (R12990, EC 1.17.3.2). Catalysed by xanthine dehydrogenase/oxidase: XDH.
Adenine => 8-Hydroxyadenine. Adenine + H2O + Oxygen <=> 8-Hydroxyadenine + Hydrogen peroxide (R12989, EC 1.17.3.2). Catalysed by xanthine dehydrogenase/oxidase: XDH.
AMP <=> Adenine. AMP + Diphosphate <=> Adenine + 5-Phospho-alpha-D-ribose 1-diphosphate (R00190, EC 2.4.2.7). Catalysed by adenine phosphoribosyltransferase: APRT.
Adenosine <=> AMP. ATP + Adenosine <=> ADP + AMP (R00185, EC 2.7.1.20). Catalysed by adenosine kinase: ADK (123846565).
Xanthosine 5'-phosphate => Xanthosine. Xanthosine 5'-phosphate + H2O <=> Xanthosine + Orthophosphate (R02719, EC 3.1.3.5). Catalysed by 5'-nucleotidase: NT5DC4, NT5C2, NT5C1B, NT5M, NT5C, NT5C1A; 5'-nucleotidase: NT5E.
ADP => AMP. ADP + H2O <=> AMP + Orthophosphate (R00122, EC 3.6.1.5). Catalysed by apyrase: ENTPD1 (123846707), ENTPD8 (123850190), ENTPD3 (123863926).
P1,P4-Bis(5'-adenosyl)tetraphosphate => ATP. P1,P4-Bis(5'-adenosyl)tetraphosphate + H2O <=> ATP + AMP (R00184, EC 3.6.1.17). Catalysed by bis(5'-nucleosidyl)-tetraphosphatase: NUDT2 (123849730).
ATP => ADP. ATP + H2O <=> ADP + Orthophosphate (R00086, EC 3.6.1.15, 3.6.1.5). Catalysed by apyrase: ENTPD1, ENTPD8, ENTPD3; nucleoside-triphosphatase: NTPCR (123846416).
ATP => AMP. ATP + H2O <=> AMP + Diphosphate (R00087, EC 3.6.1.9). Catalysed by ectonucleotide pyrophosphatase/phosphodiesterase family member 1/3: ENPP3 (123836525), ENPP1 (123836614).
ATP => 3',5'-Cyclic AMP. ATP <=> 3',5'-Cyclic AMP + Diphosphate (R00089, EC 4.6.1.1). Catalysed by adenylate cyclase 1: ADCY1 (123835862); adenylate cyclase 2: ADCY2 (123834570); adenylate cyclase 3: ADCY3 (123850878); adenylate cyclase 4: ADCY4 (123861481); adenylate cyclase 5: ADCY5 (123863452); adenylate cyclase 6: ADCY6 (123843792); adenylate cyclase 7: ADCY7 (123840337); adenylate cyclase 8: ADCY8 (123860478); adenylate cyclase 9: ADCY9 (123840677).
3',5'-Cyclic AMP => AMP. 3',5'-Cyclic AMP + H2O <=> AMP (R00191, EC 3.1.4.17, 3.1.4.53). Catalysed by cAMP-specific phosphodiesterase 4: PDE4C (123833929), PDE4A (123834092), PDE4D (123857964), PDE4B (123859515); dual 3',5'-cyclic-AMP and -GMP phosphodiesterase 11: PDE11A (123839099); calcium/calmodulin-dependent 3',5'-cyclic nucleotide phosphodiesterase: PDE1C (123835419), PDE1A (123839050), PDE1B (123843670); cGMP-dependent 3',5'-cyclic phosphodiesterase: PDE2A (123857478); high affinity cAMP-specific 3',5'-cyclic phosphodiesterase 7: PDE7B (123836643), PDE7A (123859022); high affinity cAMP-specific and IBMX-insensitive 3',5'-cyclic phosphodiesterase 8: PDE8B (123859206), PDE8A (123860849); cAMP and cAMP-inhibited cGMP 3',5'-cyclic phosphodiesterase 10: PDE10A (123836815); cGMP-inhibited 3',5'-cyclic phosphodiesterase A: PDE3A (123843917).
GMP => IMP. IMP + Ammonia + NADP+ <=> GMP + NADPH + H+ (R01134, EC 1.7.1.7). Catalysed by GMP reductase: GMPR (123837433), GMPR2 (123861469).
GDP => GMP. GDP + H2O <=> GMP + Orthophosphate (R00328, EC 3.6.1.5, 3.6.1.6). Catalysed by apyrase: ENTPD1, ENTPD8, ENTPD3; ectonucleoside triphosphate diphosphohydrolase 5/6: ENTPD6 (123851488), ENTPD5 (123861780); ectonucleoside triphosphate diphosphohydrolase 4: ENTPD4 (123848032).
dGTP => dGMP. dGTP + H2O <=> dGMP + Diphosphate (R01855, EC 3.6.1.-). Catalysed by XTP/dITP diphosphohydrolase: ITPA (123851611).
dGMP <=> Deoxyguanosine. dGMP + H2O <=> Deoxyguanosine + Orthophosphate (R01968, EC 3.1.3.5, 3.1.3.89). Catalysed by 5'-nucleotidase: NT5DC4, NT5C2, NT5C1B, NT5M, NT5C, NT5C1A; 5'-deoxynucleotidase: HDDC2; 5'-nucleotidase: NT5E.
Deoxyguanosine <=> dGMP. ATP + Deoxyguanosine <=> ADP + dGMP (R01967, EC 2.7.1.113). Catalysed by deoxycitidine/deoxyadenosine/deoxyguanosine kinase: DCK; deoxyguanosine kinase: DGUOK (123851165).
N6-Succino-2-amino-2'-deoxyadenylate => dZMP. N6-Succino-2-amino-2'-deoxyadenylate <=> dZMP + Fumarate (R12851, EC 4.3.2.2). Catalysed by adenylosuccinate lyase: ADSL.
dZDP => dZTP. dZDP + ATP <=> dZTP + ADP (R12853, EC 2.7.4.6). Catalysed by nucleoside-diphosphate kinase: NME7.
GTP => GDP. GTP + H2O <=> GDP + Orthophosphate (R00335, EC 3.6.1.5). Catalysed by apyrase: ENTPD1, ENTPD8, ENTPD3.
GTP => GMP. GTP + H2O <=> GMP + Diphosphate (R00426, EC 3.6.1.9). Catalysed by ectonucleotide pyrophosphatase/phosphodiesterase family member 1/3: ENPP3, ENPP1.
Guanosine 3'-diphosphate 5'-triphosphate <=> Guanosine 3',5'-bis(diphosphate). Guanosine 3'-diphosphate 5'-triphosphate + H2O <=> Guanosine 3',5'-bis(diphosphate) + Orthophosphate (R03409, EC 3.6.1.11). Catalysed by exopolyphosphatase: PRUNE1 (123859132).
GTP => 3',5'-Cyclic GMP. GTP <=> 3',5'-Cyclic GMP + Diphosphate (R00434, EC 4.6.1.1, 4.6.1.2). Catalysed by adenylate cyclase 1: ADCY1; adenylate cyclase 2: ADCY2; adenylate cyclase 3: ADCY3; adenylate cyclase 4: ADCY4; adenylate cyclase 5: ADCY5; adenylate cyclase 6: ADCY6; adenylate cyclase 7: ADCY7; adenylate cyclase 8: ADCY8; adenylate cyclase 9: ADCY9; guanylate cyclase soluble subunit alpha: GUCY1A1 (123848143), GUCY1A2 (123857862); guanylate cyclase soluble subunit beta: GUCY1B1 (123848142); heat-stable enterotoxin receptor: GUCY2C (123843943); guanylate cyclase 2D/E: GUCY2D (123853596), 123856508; atrial natriuretic peptide receptor 1: NPR1 (123845713); guanylate cyclase 2G: 123847114.
3',5'-Cyclic GMP => GMP. 3',5'-Cyclic GMP + H2O <=> GMP (R01234, EC 3.1.4.17, 3.1.4.35). Catalysed by rod cGMP-specific 3',5'-cyclic phosphodiesterase subunit alpha: PDE6A (123853140); dual 3',5'-cyclic-AMP and -GMP phosphodiesterase 11: PDE11A; calcium/calmodulin-dependent 3',5'-cyclic nucleotide phosphodiesterase: PDE1C, PDE1A, PDE1B; rod cGMP-specific 3',5'-cyclic phosphodiesterase subunit beta: PDE6B (123848799); cone cGMP-specific 3',5'-cyclic phosphodiesterase subunit alpha': PDE6C (123846684); retinal rod rhodopsin-sensitive cGMP 3',5'-cyclic phosphodiesterase subunit delta: 123834749, PDE6D (123838734); retinal rod rhodopsin-sensitive cGMP 3',5'-cyclic phosphodiesterase subunit gamma: PDE6G (123853413); retinal cone rhodopsin-sensitive cGMP 3',5'-cyclic phosphodiesterase subunit gamma: PDE6H (123843936); high affinity cGMP-specific 3',5'-cyclic phosphodiesterase 9: PDE9A (123863161); cGMP-specific 3',5'-cyclic phosphodiesterase: PDE5A (123848282); cGMP-dependent 3',5'-cyclic phosphodiesterase: PDE2A; cAMP and cAMP-inhibited cGMP 3',5'-cyclic phosphodiesterase 10: PDE10A; cGMP-inhibited 3',5'-cyclic phosphodiesterase A: PDE3A.
GTP => P1,P4-Bis(5'-guanosyl) tetraphosphate. P1,P4-Bis(5'-guanosyl) tetraphosphate + H2O <=> GTP + GMP (R01232, EC 3.6.1.17). Catalysed by bis(5'-nucleosidyl)-tetraphosphatase: NUDT2.
P1,P3-Bis(5'-adenosyl) triphosphate => ADP. P1,P3-Bis(5'-adenosyl) triphosphate + H2O <=> ADP + AMP (R00187, EC 3.6.1.29). Catalysed by bis(5'-adenosyl)-triphosphatase: FHIT (123833668); ectonucleotide pyrophosphatase/phosphodiesterase family member 4: ENPP4 (123837780).
ITP => IDP. ITP + H2O <=> IDP + Orthophosphate (R00719, EC 3.6.1.5). Catalysed by apyrase: ENTPD1, ENTPD8, ENTPD3.
IDP <=> ITP. ATP + IDP <=> ADP + ITP (R00722, EC 2.7.4.6). Catalysed by nucleoside-diphosphate kinase: NME7.
ITP => IMP. ITP + H2O <=> IMP + Diphosphate (R00720, EC 3.6.1.66). Catalysed by XTP/dITP diphosphohydrolase: ITPA.
IDP => IMP. IDP + H2O <=> IMP + Orthophosphate (R00961, EC 3.6.1.5, 3.6.1.6, 3.6.1.64). Catalysed by apyrase: ENTPD1, ENTPD8, ENTPD3; ectonucleoside triphosphate diphosphohydrolase 5/6: ENTPD6, ENTPD5; ectonucleoside triphosphate diphosphohydrolase 4: ENTPD4; U8 snoRNA-decapping enzyme: NUDT16 (123863824).
ADP-ribose => D-Ribose 5-phosphate. ADP-ribose + H2O <=> AMP + D-Ribose 5-phosphate (R01054, EC 3.6.1.13, 3.6.1.53). Catalysed by manganese-dependent ADP-ribose/CDP-alcohol diphosphatase: ADPRM (123854514); ADP-ribose diphosphatase / 8-oxo-dGDP phosphatase / ADP-D-ribose pyrophosphorylase: NUDT5 (123844230); ADP-ribose diphosphatase: NUDT9 (123848417).
alpha-D-Ribose 1-phosphate <=> D-Ribose 5-phosphate (R01057, EC 5.4.2.2, 5.4.2.7). Catalysed by phosphoglucomutase: PGM1 (123859534); phosphoglucomutase / phosphopentomutase: PGM2 (123848648).
P1,P4-Bis(5'-xanthosyl) tetraphosphate => XTP. P1,P4-Bis(5'-xanthosyl) tetraphosphate + H2O <=> XTP + Xanthosine 5'-phosphate (R02805, EC 3.6.1.17). Catalysed by bis(5'-nucleosidyl)-tetraphosphatase: NUDT2.
XTP => Xanthosine 5'-phosphate. XTP + H2O <=> Xanthosine 5'-phosphate + Diphosphate (R02720, EC 3.6.1.66). Catalysed by XTP/dITP diphosphohydrolase: ITPA.
dIDP <=> dITP. ATP + dIDP <=> ADP + dITP (R03530, EC 2.7.4.6). Catalysed by nucleoside-diphosphate kinase: NME7.
dITP => 2'-Deoxyinosine 5'-phosphate. dITP + H2O <=> 2'-Deoxyinosine 5'-phosphate + Diphosphate (R03531, EC 3.6.1.66). Catalysed by XTP/dITP diphosphohydrolase: ITPA.
dIDP => 2'-Deoxyinosine 5'-phosphate. dIDP + H2O <=> 2'-Deoxyinosine 5'-phosphate + Orthophosphate (R10235, EC 3.6.1.64). Catalysed by U8 snoRNA-decapping enzyme: NUDT16.

Modules complete in this genome:
De novo purine biosynthesis, PRPP + glutamine => IMP (M00048)
Adenine ribonucleotide biosynthesis, IMP => ADP,ATP (M00049)
Deoxyribonucleotide biosynthesis, ADP/GDP/CDP/UDP => dATP/dGTP/dCTP/dUTP (M00053)
PRPP biosynthesis, ribose-5P => PRPP (M00005)
